EMBL GEMs Eisenibacter elegans DSM 3317: Threonine and Lysine Metabolism
Organism: Eisenibacter elegans DSM 3317
12 reactions and 14 genes.
The model file names no subsystems; reactions are grouped by the subsystem or pathway that their identifiers have in BiGG, VMH, KEGG or MetaCyc, so a group may be only a fragment of its pathway.

1. Aspartate kinase (ASPK), EC 2.7.2.4
   L-Aspartate + ATP ⇌ 4-Phospho-L-aspartate + ADP  (cytosol)
   Genes: WP_027000252.1

2. Aspartate-semialdehyde dehydrogenase (ASAD), EC 1.2.1.11
   L-Aspartate 4-semialdehyde + Nicotinamide adenine dinucleotide phosphate + Phosphate ⇌ 4-Phospho-L-aspartate + H+ + Nicotinamide adenine dinucleotide phosphate - reduced  (cytosol)
   Genes: WP_026998347.1

3. L-allo-threonine dehydrogenase (ATHRDHr), EC 1.1.1.381
   L-Allo-threonine + Nicotinamide adenine dinucleotide phosphate ⇌ L-2-Amino-3-oxobutanoate + H+ + Nicotinamide adenine dinucleotide phosphate - reduced  (cytosol)
   Genes: WP_027000079.1

4. Homoserine dehydrogenase (NADPH) (HSDy), EC 1.1.1.3
   L-Homoserine + Nicotinamide adenine dinucleotide phosphate ⇌ L-Aspartate 4-semialdehyde + H+ + Nicotinamide adenine dinucleotide phosphate - reduced  (cytosol)
   Genes: WP_035726554.1

5. Dihydrodipicolinate synthase (DHDPS)
   L-Aspartate 4-semialdehyde + Pyruvate → 2,3-Dihydrodipicolinate + H+ + 2 H2O  (cytosol)
   Genes: WP_027000380.1

6. Dihydrodipicolinate reductase (NADPH) (DHDPRy), EC 1.3.1.26
   2,3-Dihydrodipicolinate + H+ + Nicotinamide adenine dinucleotide phosphate - reduced → Nicotinamide adenine dinucleotide phosphate + 2,3,4,5-Tetrahydrodipicolinate  (cytosol)
   Genes: WP_026999003.1

7. Tetrahydrodipicolinate succinylase (THDPS), EC 2.3.1.117
   H2O + Succinyl-CoA + 2,3,4,5-Tetrahydrodipicolinate → Coenzyme A + N-Succinyl-2-L-amino-6-oxoheptanedioate  (cytosol)
   Genes: WP_026998399.1 or WP_026999636.1 or WP_035727071.1

8. Succinyldiaminopimelate transaminase (SDPTA), EC 2.6.1.17
   2-Oxoglutarate + N-Succinyl-LL-2,6-diaminoheptanedioate ⇌ L-Glutamate + N-Succinyl-2-L-amino-6-oxoheptanedioate  (cytosol)

9. Succinyl-diaminopimelate desuccinylase (SDPDS), EC 3.5.1.18
   H2O + N-Succinyl-LL-2,6-diaminoheptanedioate → LL-2,6-Diaminoheptanedioate + Succinate  (cytosol)
   Genes: WP_027000715.1

10. Diaminopimelate epimerase (DAPE), EC 5.1.1.7
   LL-2,6-Diaminoheptanedioate ⇌ Meso-2,6-Diaminoheptanedioate  (cytosol)
   Genes: WP_026999068.1

11. Diaminopimelate decarboxylase (DAPDC), EC 4.1.1.20
   Meso-2,6-Diaminoheptanedioate + H+ → CO2 + L-Lysine  (cytosol)
   Genes: WP_026999396.1

12. Threonine synthase (THRS), EC 4.2.3.1
   H2O + O-Phospho-L-homoserine → Phosphate + L-Threonine  (cytosol)
   Genes: WP_035727983.1 or WP_051295819.1

Genes: WP_026998347.1, WP_027000252.1, WP_027000079.1, WP_026999396.1, WP_026999068.1, WP_026999003.1, WP_027000380.1, WP_035726554.1, WP_027000715.1, WP_026998399.1, WP_026999636.1, WP_035727071.1, WP_035727983.1, WP_051295819.1